Pentose phosphate pathway in Mycoplasma hyorhinis SK76
Subsystem of EMBL GEMs Mycoplasma hyorhinis SK76, a genome-scale metabolic model of Mycoplasma hyorhinis SK76. It holds 7 reactions and 5 genes.
The model file names no subsystems; reactions are grouped by the subsystem or pathway that their identifiers have in BiGG, VMH, KEGG or MetaCyc, so a group may be only a fragment of its pathway.

1. Glucose 6 phosphate isomerase (G6PI), EC 5.3.1.9
   D-Glucose 6-phosphate ⇌ Beta D glucose 6 phosphate  (cytosol)
   Genes: WP_014335712.1

2. Ribose-5-phosphate isomerase (RPI), EC 5.3.1.6
   Alpha-D-Ribose 5-phosphate ⇌ D-Ribulose 5-phosphate  (cytosol)
   Genes: D2830_RS03510 [WP_014335756_1]

3. Ribulose 5-phosphate 3-epimerase (RPE), EC 5.1.3.1
   D-Ribulose 5-phosphate ⇌ D-Xylulose 5-phosphate  (cytosol)
   Genes: D2830_RS02225 [WP_015084184_1]

4. Transketolase (TKT1), EC 2.2.1.1
   Alpha-D-Ribose 5-phosphate + D-Xylulose 5-phosphate ⇌ Glyceraldehyde 3-phosphate + Sedoheptulose 7-phosphate  (cytosol)
   Genes: WP_015084159.1

5. Transketolase (TKT2), EC 2.2.1.1
   D-Erythrose 4-phosphate + D-Xylulose 5-phosphate ⇌ D-Fructose 6-phosphate + Glyceraldehyde 3-phosphate  (cytosol)
   Genes: WP_015084159.1

6. Phosphofructokinase (s7p) (PFK_3), EC 2.7.1.11
   ATP + Sedoheptulose 7-phosphate → ADP + H+ + Sedoheptulose 1,7-bisphosphate  (cytosol)
   Genes: WP_015084256.1

7. Sedoheptulose 1,7-bisphosphate D-glyceraldehyde-3-phosphate-lyase (FBA3), EC 4.1.2.13
   Sedoheptulose 1,7-bisphosphate ⇌ Dihydroxyacetone phosphate + D-Erythrose 4-phosphate  (cytosol)